N(7)-methylguanine-tRNA biosynthesis in Paracoccus homiensis

Class: tRNA modification. Proteins placed by automatic annotation (unreviewed entries).

Member: tRNA (guanine(46)-N(7))-methyltransferase (EC 2.1.1.33). Genes: trmB (SAMN04489858_11928, A0A1I0IUX4)
  guanosine(46) in tRNA + S-adenosyl-L-methionine = N(7)-methylguanosine(46) in tRNA + S-adenosyl-L-homocysteine [RHEA:42708]
